Arginine degradation

Organism: Camelina sativa
Source: Plant Reactome R-CST-1119289; GO: obsolete L-arginine catabolic process to proline via ornithine (GO:0010121)

Inferred computationally, by protein orthology, from the curated rice pathway; names of forms and residue numbers follow that pathway's proteins.

Parent pathway: Amino acid biosynthesis

Steps, following the curated links (steps without a link are placed after those that make their inputs):

Step 1: Conversion of arginine to ornithine
Equation: H2O + L-Arg -> Urea + L-Orn
Location: mitochondrial matrix
Enzyme or catalyst: Homologues of Arginase, arginase activity (EC 3.5.3.1)
Where:
  L-Arg = L-argininium(1+)
  L-Orn = L-ornithinium(1+)
  Homologues of Arginase = any of Csa02g023250, Csa13g041900, LOC104719999, LOC104707199, LOC104736910, Csa08g034820
Leads to: step 2

Step 2: Conversion of ornithine to glutamate g-semialdehyde
Equation: L-Orn + 2OG -> L-Glu5S + L-Glu
Location: mitochondrial matrix
Enzyme or catalyst: Homologues of Ornithine-oxo-acid-transaminase, L-ornithine transaminase activity (EC 2.6.1.13)
Where:
  2OG = 2-oxoglutarate(2-)
  L-Glu5S = L-glutamic 5-semialdehyde zwitterion
  L-Glu = L-glutamate(1-)
  Homologues of Ornithine-oxo-acid-transaminase = any of LOC104760282, LOC104724769, LOC104771879

Step 3: Conversion of P5C to L-Pro
Equation: 1PYR-5COOH + NAD(P)H + H+ -> L-Pro + NAD(P)+
Location: cytosol
Enzyme or catalyst: Homologues of P5C reductase, pyrroline-5-carboxylate reductase activity (EC 1.5.1.2)
Where:
  1PYR-5COOH = (S)-1-pyrroline-5-carboxylate
  L-Pro = L-proline zwitterion
  Homologues of P5C reductase = any of LOC104705758, LOC104735501

Step 4: Conversion of P5C to glutamate
Equation: 1PYR-5COOH + NAD+ -> NADH + H+ + L-Glu
Location: mitochondrial matrix
Enzyme or catalyst: Homologues of P5C dehydrogenase, L-glutamate gamma-semialdehyde dehydrogenase (NAD+) activity (EC 1.2.1.88)
Where:
  Homologues of P5C dehydrogenase = any of Csa18g035980, Csa02g070660, LOC104726851

Members (14): Csa02g023250, Csa02g070660, Csa08g034820, Csa13g041900, Csa18g035980, LOC104705758, LOC104707199, LOC104719999, LOC104724769, LOC104726851, LOC104735501, LOC104736910, LOC104760282, LOC104771879